UDP-N-acetyl-alpha-D-glucosamine biosynthesis in Trichoderma virens Gv29-8

Class: Nucleotide-sugar biosynthesis. Proteins placed by automatic annotation (unreviewed entries).

Sub-pathway: N-acetyl-alpha-D-glucosamine 1-phosphate from alpha-D-glucosamine 6-phosphate (route I)
Step 1 of 2: glucosamine-phosphate N-acetyltransferase (EC 2.3.1.4). Genes: TRIVIDRAFT_28129 (G9MRJ9), TRIVIDRAFT_78343 (G9MWR4)
  D-glucosamine 6-phosphate + acetyl-CoA = N-acetyl-D-glucosamine 6-phosphate + CoA + H(+) [RHEA:10292]
Step 2 of 2: phosphoacetylglucosamine mutase (EC 5.4.2.3). Genes: TRIVIDRAFT_143217 (G9MG81)
  N-acetyl-alpha-D-glucosamine 1-phosphate = N-acetyl-D-glucosamine 6-phosphate [RHEA:23804]

Sub-pathway: alpha-D-glucosamine 6-phosphate from D-fructose 6-phosphate
Step 1 of 1: glutamine--fructose-6-phosphate transaminase (isomerizing) (EC 2.6.1.16). Genes: TRIVIDRAFT_73779 (G9MFX3)
  D-fructose 6-phosphate + L-glutamine = D-glucosamine 6-phosphate + L-glutamate [RHEA:13237]

Not placed at a step:
Other members. Genes: TRIVIDRAFT_38151 (G9NCR4)
